EMBL GEMs Legionella saoudiensis LH SWC: Citric Acid Cycle
Organism: Legionella saoudiensis LH SWC
11 reactions and 16 genes.
The model file names no subsystems; reactions are grouped by the subsystem or pathway that their identifiers have in BiGG, VMH, KEGG or MetaCyc, so a group may be only a fragment of its pathway.

reaction | equation | compartment | EC | gene rule | PMID
AKGDb: Oxoglutarate dehydrogenase (dihydrolipoamide S-succinyltransferase) | CoA + S Succinyldihydrolipoamide => Succinyl-CoA + Dihydrolipoamide | cytosol | 2.3.1.61 | WP_058533373.1 | -
SUCOAS: Succinyl-CoA synthetase (ADP-forming) | ATP + CoA + Succinate <=> ADP + Phosphate + Succinyl-CoA | cytosol | 6.2.1.5 | WP_058533374.1 and WP_058533375.1 | -
FUM: Fumarase | Fumarate + H2O <=> L-Malate | cytosol | 4.2.1.2 | WP_058534145.1 | -
MDH: Malate dehydrogenase | L-Malate + NAD+ <=> H+ + NADH + Oxaloacetate | cytosol | 1.1.1.37 | WP_058533550.1 | -
CS: Citrate synthase | Acetyl-CoA + H2O + Oxaloacetate => Citrate + CoA + H+ | cytosol | 2.3.3.3 | WP_058535280.1 | -
ACONT: Aconitase | Citrate <=> Isocitrate | cytosol | 4.2.1.3 | WP_058535234.1 | -
ACONTb: Aconitase (half-reaction B, Isocitrate hydro-lyase) | Cis-Aconitate + H2O <=> Isocitrate | cytosol | 4.2.1.3 | WP_058534008.1 or WP_058535234.1 | -
ICDHyr: Isocitrate dehydrogenase (NADP) | Isocitrate + NADP+ <=> 2-Oxoglutarate + CO2 + NADPH | cytosol | 1.1.1.42 | WP_058535646.1 | -
AKGDH: 2-Oxogluterate dehydrogenase | 2-Oxoglutarate + CoA + NAD+ => CO2 + NADH + Succinyl-CoA | cytosol | 2.3.1.61 | (WP_058533372.1 and WP_058533373.1 and WP_058535050.1) or (WP_058533372.1 and WP_058533373.1 and WP_058535408.1) | -
ACONTa: Aconitase (half-reaction A, Citrate hydro-lyase) | Citrate <=> Cis-Aconitate + H2O | cytosol | 4.2.1.3 | WP_058534008.1 or WP_058535234.1 | -
SUCD1: Succinate dehydrogenase | FADH2 + Fumarate => FAD + Succinate | cytosol | 1.3.5.1 | WP_058533368.1 and WP_058533369.1 and WP_058533370.1 and WP_058533371.1 | -

Genes: WP_058535234.1, WP_058534008.1, WP_058533373.1, WP_058533372.1, WP_058535050.1, WP_058535408.1, WP_058535280.1, WP_058534145.1, WP_058535646.1, WP_058533550.1, WP_058533368.1, WP_058533369.1, WP_058533370.1, WP_058533371.1, WP_058533374.1, WP_058533375.1